MapMan bin: Protein biosynthesis > ribosome biogenesis > small ribosomal subunit (SSU) > SSU proteome > component RPS17
Species: Daucus carota
Database: MapMan bin assignment (PLAZA 5.0)
Identifier: 17.1.3.1.19
Parent bin: Protein biosynthesis > ribosome biogenesis > small ribosomal subunit (SSU) > SSU proteome

Genes assigned to this bin (2):
- DCAR_013425
- DCAR_020728
